Pathway: Ascorbate and aldarate metabolism - Dyella japonica
KEGG pathway dja00053
Organism: Dyella japonica (Prokaryotes > Bacteria > other Gammaproteobacteria > Dyella)
Projected from a reference pathway through KEGG orthologs, so not all of it need apply to this organism.
Class: Metabolism > Carbohydrate metabolism

UDP-GlcA/GalA biosynthesis, UDP-Glc => UDP-GlcA => UDP-GalA (module M00999, complete in this genome):
1. UDP-glucose => UDP-glucuronate. UDP-glucose + H2O + 2 NAD+ <=> UDP-glucuronate + 2 NADH + 2 H+ (R00286, EC 1.1.1.22). Catalysed by UDPglucose 6-dehydrogenase: HY57_14455.
2. UDP-glucuronate <=> UDP-D-galacturonate (R01385, EC 5.1.3.6). Catalysed by UDP-glucuronate 4-epimerase: HY57_08480, HY57_14640.

Further reactions:
  L-Galactose => L-Galactono-1,4-lactone. L-Galactose + NAD+ <=> L-Galactono-1,4-lactone + NADH + H+ (R07675, EC 1.1.1.122). Catalysed by D-threo-aldose 1-dehydrogenase: HY57_11370, HY57_12975, HY57_15190.
  2,5-Dioxopentanoate <=> 2-Oxoglutarate. 2,5-Dioxopentanoate + NADP+ + H2O <=> 2-Oxoglutarate + NADPH + H+ (R00264, EC 1.2.1.26). Catalysed by 2,5-dioxopentanoate dehydrogenase: HY57_09825.
  L-Arabinono-1,4-lactone <=> L-Arabinonate. L-Arabinono-1,4-lactone + H2O <=> L-Arabinonate (R02526, EC 3.1.1.15). Catalysed by L-arabinonolactonase: HY57_04680.

Compounds on the reference map, across all species:
Pyruvate; 2-Oxoglutarate; UDP-glucose; Ascorbate; GDP-mannose; myo-Inositol; UDP-glucuronate; D-Glucuronate; D-Arabinose; D-Xylulose 5-phosphate; L-Arabinose; D-Galacturonate; 2,5-Dioxopentanoate; L-Arabinonate; D-Tagaturonate; UDP-D-galacturonate; 3-Dehydro-L-gulonate; D-Arabinono-1,4-lactone; 5-Dehydro-4-deoxy-D-glucarate; 2-Dehydro-3-deoxy-L-arabinonate; L-Gulonate; D-Glucarate; D-Arabinonate; D-Galactarate; L-Gulono-1,4-lactone; Monodehydroascorbate; L-Ribulose 5-phosphate; L-Arabinono-1,4-lactone; L-Galactono-1,4-lactone; 2-Hydroxy-3-oxopropanoate; Threonate; L-Galactose; GDP-L-galactose; D-Glucuronolactone; beta-D-Glucuronoside; 3-Dehydro-L-threonate; L-xylo-Hexulonolactone; L-Xylulose 5-phosphate; 2-Dehydro-3-deoxy-D-xylonate; 2-Dehydro-3-deoxy-D-glucarate; 1-Phospho-alpha-D-galacturonate; (4R,5S)-4,5,6-Trihydroxy-2,3-dioxohexanoate; D-Glucuronate 1-phosphate; L-Xylonate; L-Lyxonate; Dehydroascorbate; Dehydro-D-arabinono-1,4-lactone; 3-Dehydro-L-gulonate 6-phosphate; L-Gulose; L-Gulose 1-phosphate; GDP-L-gulose; beta-L-Galactose 1-phosphate; L-Galactonate; L-Ascorbate 6-phosphate; D-Galactaro-1,5-lactone; D-Galactaro-1,4-lactone; L-Galactono-1,5-lactone

Modules complete in this genome:
  UDP-GlcA/GalA biosynthesis, UDP-Glc => UDP-GlcA => UDP-GalA (M00999)

Related pathways:
  Citrate cycle (TCA cycle); Pentose and glucuronate interconversions; Fructose and mannose metabolism; Amino sugar and nucleotide sugar metabolism; Glyoxylate and dicarboxylate metabolism
